phaeogem Aureococcus anophagefferens: L-proline biosynthesis I
Organism: Aureococcus anophagefferens
4 reactions and 6 genes.

- L-glutamate + ATP => γ-L-glutamyl 5-phosphate + ADP in the cytosol. ATP:L-glutamate 5-phosphotransferase, encoded by (EGB02993 and EGB04989) or (EGB12031).
- γ-L-glutamyl 5-phosphate + NADPH + H+ => L-glutamate-5-semialdehyde + phosphate + NADP+ in the cytosol. L-Glutamate-5-semialdehyde:NADP+ 5-oxidoreductase (phosphorylationg), encoded by EGB02993 and EGB04989.
- H+ + H2O + (S)-1-pyrroline-5-carboxylate <=> L-glutamate-5-semialdehyde in the cytosol. L-glutamate 5-semialdehyde dehydratase (spontaneous), no gene assigned.
- (S)-1-pyrroline-5-carboxylate + NAD(P)H + 2 H+ => L-proline + NAD(P)+ in the cytosol. L-Proline:NAD+ 5-oxidoreductase, encoded by (EGB07992) or (EGB02330) or (EGB13189).

Genes: EGB02993, EGB04989, EGB12031, EGB07992, EGB02330, EGB13189